Transport in Methylomonas denitrificans FJG1
Subsystem of EMBL GEMs Methylomonas denitrificans FJG1, a genome-scale metabolic model of Methylomonas denitrificans FJG1. It holds 43 reactions and 35 genes.
The model file names no subsystems; reactions are grouped by the subsystem or pathway that their identifiers have in BiGG, VMH, KEGG or MetaCyc, so a group may be only a fragment of its pathway.

- H+ [extracellular space] + 2-Phosphoglycolate [extracellular space] ⇌ 2-Phosphoglycolate [cytosol] + H+ [cytosol]. 2 Phosphoglycolate transport inout via proton symport, no gene assigned.
- Putrescine [cytosol] + Agmatine [periplasm] ⇌ Agmatine [cytosol] + Putrescine [periplasm]. Agmatine/putrescine antiporter (periplasm), no gene assigned.
- L-Aspartate [extracellular space] + H+ [extracellular space] ⇌ L-Aspartate [cytosol] + H+ [cytosol]. L aspartate reversible transport via proton symport, encoded by WP_036278024.1.
- ATP [cytosol] + Calcium [cytosol] + H2O [cytosol] → ADP [cytosol] + H+ [cytosol] + Phosphate [cytosol] + Calcium [extracellular space]. Calcium efflux  via ABC system (EC 3.6.3, 3.6.3.8), encoded by WP_062329735.1.
- Cadmium [cytosol] + H+ [extracellular space] + Potassium [extracellular space] → H+ [cytosol] + Potassium [cytosol] + Cadmium [extracellular space]. Cadminum transport out via antiport, encoded by WP_036277873.1.
- Citrate [extracellular space] + H+ [extracellular space] + Nickel [extracellular space] → Citrate [cytosol] + H+ [cytosol] + Nickel [cytosol]. Citrate transport in via Ni complex, no gene assigned.
- Co2+ [cytosol] ⇌ Co2+ [extracellular space]. Cobalt (Co+2) transport via diffusion (extracellular to cytoplasm), encoded by WP_062329785.1.
- H+ [extracellular space] + Chromate [cytosol] → H+ [cytosol] + Chromate [extracellular space]. Chromate transport out via proton antiport, no gene assigned.
- ATP [cytosol] + Cu2+ [cytosol] + H2O [cytosol] → ADP [cytosol] + H+ [cytosol] + Phosphate [cytosol] + Cu2+ [extracellular space]. Copper export via ATPase (EC 3.6.3.4), encoded by WP_036274966.1 or WP_036275023.1 or WP_036278412.1.
- Cys-Gly [extracellular space] + H+ [extracellular space] → Cys-Gly [cytosol] + H+ [cytosol]. Cys Gly transport in via symport, no gene assigned.
- Dodecanoate (n-C12:0) [periplasm] + H+ [periplasm] → Dodecanoate (n-C12:0) [cytosol] + H+ [cytosol]. Dodecanoate transport via proton symport, no gene assigned.
- ATP [cytosol] + H2O [cytosol] + Fe2+ [extracellular space] → ADP [cytosol] + Fe2+ [cytosol] + H+ [cytosol] + Phosphate [cytosol]. Iron (II) transport via ABC system, encoded by WP_036272452.1.
- ATP [cytosol] + H2O [cytosol] + 2 Citrate [extracellular space] + Fe3+ [extracellular space] → ADP [cytosol] + 2 Citrate [cytosol] + Fe3+ [cytosol] + H+ [cytosol] + Phosphate [cytosol]. Iron  III  dicitrate transport via ABC system, encoded by WP_036274855.1.
- Formate [extracellular space] + H+ [extracellular space] → Formate [cytosol] + H+ [cytosol]. Formate transport in via proton symport, encoded by WP_036277898.1.
- D-Galactose [extracellular space] + H+ [extracellular space] → D-Galactose [cytosol] + H+ [cytosol]. D galactose transport in via proton symport, encoded by WP_036274226.1.
- D-Glucuronate [extracellular space] + H+ [extracellular space] ⇌ D-Glucuronate [cytosol] + H+ [cytosol]. D-glucuronate transport via proton symport, reversible, no gene assigned.
- L-Glutamate [extracellular space] + H+ [extracellular space] ⇌ L-Glutamate [cytosol] + H+ [cytosol]. L glutamate transport via proton symport  reversible, encoded by WP_036278024.1.
- L-Glutamate [extracellular space] + Sodium [extracellular space] → L-Glutamate [cytosol] + Sodium [cytosol]. Na+/glutamate symport, encoded by WP_036278024.1.
- Glycine betaine [extracellular space] + H+ [extracellular space] ⇌ Glycine betaine [cytosol] + H+ [cytosol]. Glycine betaine transport via proton symport, reversible, no gene assigned.
- H+ [periplasm] + Hexadecanoate (n-C16:0) [periplasm] → H+ [cytosol] + Hexadecanoate (n-C16:0) [cytosol]. Hexadecanoate transport via proton symport, no gene assigned.
- H+ [extracellular space] + Myo-Inositol [extracellular space] ⇌ H+ [cytosol] + Myo-Inositol [cytosol]. Inositol transport in via proton symport, no gene assigned.
- Potassium [extracellular space] → Potassium [cytosol]. Potassium transport via uniport (facilitated diffusion), encoded by WP_036276895.1.
- ATP [cytosol] + H2O [cytosol] + Maltose [extracellular space] → ADP [cytosol] + H+ [cytosol] + Maltose [cytosol] + Phosphate [cytosol]. Maltose transport via ABC system (EC 3.6.3.19), no gene assigned.
- H+ [periplasm] + L-Malate [periplasm] ⇌ H+ [cytosol] + L-Malate [cytosol]. Malate transport via diffusion (periplasm to cytosol), no gene assigned.
- H+ [extracellular space] + D-Mannose 6-phosphate [extracellular space] ⇌ H+ [cytosol] + D-Mannose 6-phosphate [cytosol]. MAN6P transport inout via proton symport, no gene assigned.
- ATP [cytosol] + H2O [cytosol] + Magnesium [extracellular space] → ADP [cytosol] + H+ [cytosol] + Magnesium [cytosol] + Phosphate [cytosol]. Magnesium transport via ABC system (EC 3.6.3.2), encoded by WP_062329189.1.
- Magnesium [extracellular space] → Magnesium [cytosol]. Magnesium transport in/out via permease (no H+), encoded by WP_036272896.1 or WP_062329785.1.
- ATP [cytosol] + H2O [cytosol] + Molybdate [extracellular space] → ADP [cytosol] + H+ [cytosol] + Molybdate [cytosol] + Phosphate [cytosol]. Molybdate transport via ABC system (EC 3.6.3.29), encoded by WP_036276572.1.
- ATP [cytosol] + H2O [cytosol] + Methanesulfonate [extracellular space] → ADP [cytosol] + H+ [cytosol] + Methanesulfonate [cytosol] + Phosphate [cytosol]. Methanesulfonate transport via ABC system, encoded by WP_036272913.1 and WP_036279720.1 and WP_052142459.1.
- 4 H+ [cytosol] + Sodium [cytosol] + NADH [cytosol] + Ubiquinone-8 [cytosol] → NAD+ [cytosol] + Ubiquinol-8 [cytosol] + 3 H+ [periplasm] + Sodium [periplasm]. NADH: quinone oxidoreductas, NQR-type, encoded by WP_036277805.1 and WP_036277809.1 and WP_036277812.1 and WP_036277815.1 and WP_036277821.1 and WP_062329603.1.
- Nitrite [cytosol] + Nitrate [extracellular space] → Nitrate [cytosol] + Nitrite [extracellular space]. Nitrate transport in via nitrite antiport, encoded by WP_036277901.1.
- H+ [periplasm] + Undecaprenyl diphosphate galactose-rhamnose-mannose-abequose-acetyl [cytosol] → H+ [cytosol] + Undecaprenyl diphosphate galactose-rhamnose-mannose-abequose-acetyl [periplasm]. O-antigen unit (O5) translocase, no gene assigned.
- Undecaprenyl diphosphate galactose-rhamnose-mannose-abequose-acetyl [periplasm] → Undecaprenyl diphosphate galactose-rhamnose-mannose-abequose-acetyl [extracellular space]. O-antigen unit (O5) translocase, no gene assigned.
- H+ [periplasm] + Octadecanoate (n-C18:0) [periplasm] → H+ [cytosol] + Octadecanoate (n-C18:0) [cytosol]. Octadecanoate transport via proton symport, encoded by WP_036272186.1 or WP_036278387.1.
- H+ [periplasm] + Octadecenoate (n-C18:1) [periplasm] → H+ [cytosol] + Octadecenoate (n-C18:1) [cytosol]. Octadecenoate transport via proton symport, encoded by WP_036272186.1 or WP_036278387.1.
- H+ [extracellular space] + Phenylacetic acid [extracellular space] ⇌ H+ [cytosol] + Phenylacetic acid [cytosol]. PACt2r, no gene assigned.
- 3 H+ [cytosol] + NAD+ [cytosol] + Ferredoxin (reduced form 4:2) [cytosol] → NADH [cytosol] + 2 H+ [extracellular space] + Ferredoxin (oxidized form 4:2) [cytosol]. Ferredoxin:NAD oxidoreductase ( 2 protons traslocation), encoded by WP_026147191.1 and WP_036273722.1 and WP_036273724.1 and WP_036273726.1 and WP_036273729.1 and WP_062327797.1.
- H+ [extracellular space] + Sulfate [extracellular space] → H+ [cytosol] + Sulfate [cytosol]. Sulfate transport in via proton symport, encoded by WP_036276271.1 or WP_036276809.1.
- Sulfur [extracellular space] ⇌ Sulfur [cytosol]. Sulfur diffusion, spontaneous (no gene).
- ATP [cytosol] + H2O [cytosol] + Trehalose [extracellular space] → ADP [cytosol] + H+ [cytosol] + Phosphate [cytosol] + Trehalose [cytosol]. Trehalose  transport via ABC system, no gene assigned.
- H+ [periplasm] + Tetradecanoate (n-C14:0) [periplasm] → H+ [cytosol] + Tetradecanoate (n-C14:0) [cytosol]. Tetradecanoate transport via proton symport, no gene assigned.
- H+ [extracellular space] + Urate [extracellular space] ⇌ H+ [cytosol] + Urate [cytosol]. Urate permease, no gene assigned.
- Zinc [cytosol] + H+ [extracellular space] + Potassium [extracellular space] → H+ [cytosol] + Potassium [cytosol] + Zinc [extracellular space]. Zinc transport out via antiport, encoded by WP_036277873.1.

Genes: WP_036278024.1, WP_062329735.1, WP_036277873.1, WP_062329785.1, WP_036274966.1, WP_036275023.1, WP_036278412.1, WP_036272452.1, WP_036274855.1, WP_036277898.1, WP_036274226.1, WP_036276895.1, WP_062329189.1, WP_036272896.1, WP_036276572.1, WP_036272913.1, WP_036279720.1, WP_052142459.1, WP_036277805.1, WP_036277809.1, WP_036277812.1, WP_036277815.1, WP_036277821.1, WP_062329603.1, WP_036277901.1, WP_036272186.1, WP_036278387.1, WP_026147191.1, WP_036273722.1, WP_036273724.1, WP_036273726.1, WP_036273729.1, WP_062327797.1, WP_036276271.1, WP_036276809.1